MapMan bin: Lipid metabolism > fatty acid biosynthesis > citrate shuttle > ATP-dependent citrate lyase heterodimer
Species: Lactuca sativa
Database: MapMan bin assignment (PLAZA 5.0)
Identifier: 5.1.1.2
Parent bin: Lipid metabolism > fatty acid biosynthesis > citrate shuttle
Child terms with annotated genes: Lipid metabolism > fatty acid biosynthesis > citrate shuttle > ATP-dependent citrate lyase heterodimer > alpha chain (3); Lipid metabolism > fatty acid biosynthesis > citrate shuttle > ATP-dependent citrate lyase heterodimer > beta chain (2)

Lipid metabolism > fatty acid biosynthesis > citrate shuttle > ATP-dependent citrate lyase heterodimer > alpha chain (3):
- Lsat_1_v5_gn_4_5241
- Lsat_1_v5_gn_9_78860
- Lsat_1_v5_gn_3_28540

Lipid metabolism > fatty acid biosynthesis > citrate shuttle > ATP-dependent citrate lyase heterodimer > beta chain (2):
Lsat_1_v5_gn_6_116360, Lsat_1_v5_gn_6_1580
